Organism: Humulus lupulus
Source: PlantRegMap
Method: promoter scan with the factor's binding motif, no further support

Genes with the motif in their promoter (1252):
HL.SW.v1.0.G000076, HL.SW.v1.0.G000136, HL.SW.v1.0.G000258, HL.SW.v1.0.G000296, HL.SW.v1.0.G000302, HL.SW.v1.0.G000310, HL.SW.v1.0.G000372, HL.SW.v1.0.G000454, HL.SW.v1.0.G000486, HL.SW.v1.0.G000509, HL.SW.v1.0.G000520, HL.SW.v1.0.G000574, HL.SW.v1.0.G000592, HL.SW.v1.0.G000597, HL.SW.v1.0.G000628, HL.SW.v1.0.G000720, HL.SW.v1.0.G000726, HL.SW.v1.0.G000740, HL.SW.v1.0.G000800, HL.SW.v1.0.G000802, HL.SW.v1.0.G000822, HL.SW.v1.0.G000866, HL.SW.v1.0.G000870, HL.SW.v1.0.G000915, HL.SW.v1.0.G001029,
HL.SW.v1.0.G001096, HL.SW.v1.0.G001150, HL.SW.v1.0.G001189, HL.SW.v1.0.G001226, HL.SW.v1.0.G001231, HL.SW.v1.0.G001274, HL.SW.v1.0.G001285, HL.SW.v1.0.G001344, HL.SW.v1.0.G001357, HL.SW.v1.0.G001370, HL.SW.v1.0.G001380, HL.SW.v1.0.G001387, HL.SW.v1.0.G001405, HL.SW.v1.0.G001406, HL.SW.v1.0.G001504, HL.SW.v1.0.G001543, HL.SW.v1.0.G001595, HL.SW.v1.0.G001659, HL.SW.v1.0.G001665, HL.SW.v1.0.G001710, HL.SW.v1.0.G001766, HL.SW.v1.0.G001797, HL.SW.v1.0.G001828, HL.SW.v1.0.G001870, HL.SW.v1.0.G001944,
HL.SW.v1.0.G001958, HL.SW.v1.0.G002009, HL.SW.v1.0.G002063, HL.SW.v1.0.G002087, HL.SW.v1.0.G002098, HL.SW.v1.0.G002114, HL.SW.v1.0.G002120, HL.SW.v1.0.G002158, HL.SW.v1.0.G002163, HL.SW.v1.0.G002187, HL.SW.v1.0.G002204, HL.SW.v1.0.G002419, HL.SW.v1.0.G002508, HL.SW.v1.0.G002545, HL.SW.v1.0.G002687, HL.SW.v1.0.G002743, HL.SW.v1.0.G002768, HL.SW.v1.0.G002847, HL.SW.v1.0.G002928, HL.SW.v1.0.G002943, HL.SW.v1.0.G002956, HL.SW.v1.0.G002965, HL.SW.v1.0.G002976, HL.SW.v1.0.G003015, HL.SW.v1.0.G003063,
HL.SW.v1.0.G003155, HL.SW.v1.0.G003158, HL.SW.v1.0.G003168, HL.SW.v1.0.G003250, HL.SW.v1.0.G003389, HL.SW.v1.0.G003391, HL.SW.v1.0.G003396, HL.SW.v1.0.G003404, HL.SW.v1.0.G003415, HL.SW.v1.0.G003444, HL.SW.v1.0.G003471, HL.SW.v1.0.G003520, HL.SW.v1.0.G003554, HL.SW.v1.0.G003584, HL.SW.v1.0.G003588, HL.SW.v1.0.G003608, HL.SW.v1.0.G003697, HL.SW.v1.0.G003768, HL.SW.v1.0.G003776, HL.SW.v1.0.G003785, HL.SW.v1.0.G003808, HL.SW.v1.0.G003825, HL.SW.v1.0.G003828, HL.SW.v1.0.G003885, HL.SW.v1.0.G003931,
HL.SW.v1.0.G003983, HL.SW.v1.0.G003988, HL.SW.v1.0.G004015, HL.SW.v1.0.G004131, HL.SW.v1.0.G004181, HL.SW.v1.0.G004187, HL.SW.v1.0.G004192, HL.SW.v1.0.G004218, HL.SW.v1.0.G004262, HL.SW.v1.0.G004264, HL.SW.v1.0.G004280, HL.SW.v1.0.G004285, HL.SW.v1.0.G004328, HL.SW.v1.0.G004347, HL.SW.v1.0.G004355, HL.SW.v1.0.G004422, HL.SW.v1.0.G004432, HL.SW.v1.0.G004433, HL.SW.v1.0.G004442, HL.SW.v1.0.G004457, HL.SW.v1.0.G004578, HL.SW.v1.0.G004674, HL.SW.v1.0.G004705, HL.SW.v1.0.G004736, HL.SW.v1.0.G004758,
HL.SW.v1.0.G004763, HL.SW.v1.0.G004785, HL.SW.v1.0.G004813, HL.SW.v1.0.G004821, HL.SW.v1.0.G004884, HL.SW.v1.0.G004885, HL.SW.v1.0.G004953, HL.SW.v1.0.G004979, HL.SW.v1.0.G005002, HL.SW.v1.0.G005013, HL.SW.v1.0.G005098, HL.SW.v1.0.G005115, HL.SW.v1.0.G005136, HL.SW.v1.0.G005139, HL.SW.v1.0.G005173, HL.SW.v1.0.G005176, HL.SW.v1.0.G005241, HL.SW.v1.0.G005254, HL.SW.v1.0.G005303, HL.SW.v1.0.G005315, HL.SW.v1.0.G005332, HL.SW.v1.0.G005385, HL.SW.v1.0.G005403, HL.SW.v1.0.G005444, HL.SW.v1.0.G005454,
HL.SW.v1.0.G005496, HL.SW.v1.0.G005535, HL.SW.v1.0.G005545, HL.SW.v1.0.G005613, HL.SW.v1.0.G005619, HL.SW.v1.0.G005643, HL.SW.v1.0.G005666, HL.SW.v1.0.G005775, HL.SW.v1.0.G005908, HL.SW.v1.0.G005919, HL.SW.v1.0.G005957, HL.SW.v1.0.G005959, HL.SW.v1.0.G005968, HL.SW.v1.0.G006026, HL.SW.v1.0.G006043, HL.SW.v1.0.G006082, HL.SW.v1.0.G006130, HL.SW.v1.0.G006159, HL.SW.v1.0.G006191, HL.SW.v1.0.G006195, HL.SW.v1.0.G006242, HL.SW.v1.0.G006268, HL.SW.v1.0.G006293, HL.SW.v1.0.G006336, HL.SW.v1.0.G006342,
HL.SW.v1.0.G006424, HL.SW.v1.0.G006448, HL.SW.v1.0.G006467, HL.SW.v1.0.G006474, HL.SW.v1.0.G006647, HL.SW.v1.0.G006761, HL.SW.v1.0.G006793, HL.SW.v1.0.G006816, HL.SW.v1.0.G006856, HL.SW.v1.0.G007002, HL.SW.v1.0.G007018, HL.SW.v1.0.G007123, HL.SW.v1.0.G007156, HL.SW.v1.0.G007173, HL.SW.v1.0.G007176, HL.SW.v1.0.G007190, HL.SW.v1.0.G007285, HL.SW.v1.0.G007321, HL.SW.v1.0.G007331, HL.SW.v1.0.G007349, HL.SW.v1.0.G007356, HL.SW.v1.0.G007377, HL.SW.v1.0.G007388, HL.SW.v1.0.G007470, HL.SW.v1.0.G007490,
HL.SW.v1.0.G007554, HL.SW.v1.0.G007589, HL.SW.v1.0.G007596, HL.SW.v1.0.G007607, HL.SW.v1.0.G007634, HL.SW.v1.0.G007638, HL.SW.v1.0.G007669, HL.SW.v1.0.G007674, HL.SW.v1.0.G007683, HL.SW.v1.0.G007716, HL.SW.v1.0.G007765, HL.SW.v1.0.G007811, HL.SW.v1.0.G007835, HL.SW.v1.0.G007837, HL.SW.v1.0.G007918, HL.SW.v1.0.G007926, HL.SW.v1.0.G007958, HL.SW.v1.0.G008000, HL.SW.v1.0.G008013, HL.SW.v1.0.G008031, HL.SW.v1.0.G008055, HL.SW.v1.0.G008081, HL.SW.v1.0.G008112, HL.SW.v1.0.G008116, HL.SW.v1.0.G008225,
HL.SW.v1.0.G008254, HL.SW.v1.0.G008299, HL.SW.v1.0.G008370, HL.SW.v1.0.G008372, HL.SW.v1.0.G008444, HL.SW.v1.0.G008463, HL.SW.v1.0.G008475, HL.SW.v1.0.G008487, HL.SW.v1.0.G008570, HL.SW.v1.0.G008631, HL.SW.v1.0.G008643, HL.SW.v1.0.G008650, HL.SW.v1.0.G008665, HL.SW.v1.0.G008692, HL.SW.v1.0.G008697, HL.SW.v1.0.G008759, HL.SW.v1.0.G008783, HL.SW.v1.0.G008784, HL.SW.v1.0.G008786, HL.SW.v1.0.G008892, HL.SW.v1.0.G008896, HL.SW.v1.0.G008984, HL.SW.v1.0.G009004, HL.SW.v1.0.G009050, HL.SW.v1.0.G009065,
HL.SW.v1.0.G009071, HL.SW.v1.0.G009078, HL.SW.v1.0.G009134, HL.SW.v1.0.G009149, HL.SW.v1.0.G009150, HL.SW.v1.0.G009165, HL.SW.v1.0.G009173, HL.SW.v1.0.G009233, HL.SW.v1.0.G009270, HL.SW.v1.0.G009301, HL.SW.v1.0.G009362, HL.SW.v1.0.G009399, HL.SW.v1.0.G009437, HL.SW.v1.0.G009496, HL.SW.v1.0.G009534, HL.SW.v1.0.G009557, HL.SW.v1.0.G009603, HL.SW.v1.0.G009626, HL.SW.v1.0.G009688, HL.SW.v1.0.G009731, HL.SW.v1.0.G009742, HL.SW.v1.0.G009782, HL.SW.v1.0.G009784, HL.SW.v1.0.G009799, HL.SW.v1.0.G009814,
HL.SW.v1.0.G009834, HL.SW.v1.0.G009892, HL.SW.v1.0.G009968, HL.SW.v1.0.G009969, HL.SW.v1.0.G010018, HL.SW.v1.0.G010030, HL.SW.v1.0.G010034, HL.SW.v1.0.G010125, HL.SW.v1.0.G010128, HL.SW.v1.0.G010177, HL.SW.v1.0.G010230, HL.SW.v1.0.G010320, HL.SW.v1.0.G010328, HL.SW.v1.0.G010407, HL.SW.v1.0.G010445, HL.SW.v1.0.G010490, HL.SW.v1.0.G010517, HL.SW.v1.0.G010528, HL.SW.v1.0.G010537, HL.SW.v1.0.G010551, HL.SW.v1.0.G010568, HL.SW.v1.0.G010621, HL.SW.v1.0.G010648, HL.SW.v1.0.G010663, HL.SW.v1.0.G010665,
HL.SW.v1.0.G010700, HL.SW.v1.0.G010807, HL.SW.v1.0.G010819, HL.SW.v1.0.G010952, HL.SW.v1.0.G010978, HL.SW.v1.0.G010992, HL.SW.v1.0.G011034, HL.SW.v1.0.G011035, HL.SW.v1.0.G011112, HL.SW.v1.0.G011113, HL.SW.v1.0.G011178, HL.SW.v1.0.G011222, HL.SW.v1.0.G011225, HL.SW.v1.0.G011270, HL.SW.v1.0.G011293, HL.SW.v1.0.G011307, HL.SW.v1.0.G011317, HL.SW.v1.0.G011338, HL.SW.v1.0.G011407, HL.SW.v1.0.G011474, HL.SW.v1.0.G011493, HL.SW.v1.0.G011501, HL.SW.v1.0.G011507, HL.SW.v1.0.G011546, HL.SW.v1.0.G011558,
HL.SW.v1.0.G011577, HL.SW.v1.0.G011607, HL.SW.v1.0.G011648, HL.SW.v1.0.G011720, HL.SW.v1.0.G011721, HL.SW.v1.0.G011724, HL.SW.v1.0.G011758, HL.SW.v1.0.G011768, HL.SW.v1.0.G011774, HL.SW.v1.0.G011838, HL.SW.v1.0.G011839, HL.SW.v1.0.G011871, HL.SW.v1.0.G011874, HL.SW.v1.0.G011891, HL.SW.v1.0.G011906, HL.SW.v1.0.G011997, HL.SW.v1.0.G012006, HL.SW.v1.0.G012039, HL.SW.v1.0.G012122, HL.SW.v1.0.G012213, HL.SW.v1.0.G012217, HL.SW.v1.0.G012218, HL.SW.v1.0.G012224, HL.SW.v1.0.G012281, HL.SW.v1.0.G012287,
HL.SW.v1.0.G012297, HL.SW.v1.0.G012318, HL.SW.v1.0.G012386, HL.SW.v1.0.G012424, HL.SW.v1.0.G012449, HL.SW.v1.0.G012452, HL.SW.v1.0.G012477, HL.SW.v1.0.G012510, HL.SW.v1.0.G012562, HL.SW.v1.0.G012625, HL.SW.v1.0.G012656, HL.SW.v1.0.G012676, HL.SW.v1.0.G012678, HL.SW.v1.0.G012732, HL.SW.v1.0.G012739, HL.SW.v1.0.G012784, HL.SW.v1.0.G012785, HL.SW.v1.0.G012795, HL.SW.v1.0.G012806, HL.SW.v1.0.G012835, HL.SW.v1.0.G012842, HL.SW.v1.0.G012930, HL.SW.v1.0.G012964, HL.SW.v1.0.G012965, HL.SW.v1.0.G012979,
HL.SW.v1.0.G012982, HL.SW.v1.0.G013076, HL.SW.v1.0.G013130, HL.SW.v1.0.G013162, HL.SW.v1.0.G013172, HL.SW.v1.0.G013192, HL.SW.v1.0.G013260, HL.SW.v1.0.G013300, HL.SW.v1.0.G013337, HL.SW.v1.0.G013374, HL.SW.v1.0.G013381, HL.SW.v1.0.G013450, HL.SW.v1.0.G013453, HL.SW.v1.0.G013486, HL.SW.v1.0.G013489, HL.SW.v1.0.G013536, HL.SW.v1.0.G013599, HL.SW.v1.0.G013603, HL.SW.v1.0.G013615, HL.SW.v1.0.G013625, HL.SW.v1.0.G013645, HL.SW.v1.0.G013650, HL.SW.v1.0.G013661, HL.SW.v1.0.G013697, HL.SW.v1.0.G013699,
HL.SW.v1.0.G013763, HL.SW.v1.0.G013776, HL.SW.v1.0.G013827, HL.SW.v1.0.G013949, HL.SW.v1.0.G014033, HL.SW.v1.0.G014035, HL.SW.v1.0.G014050, HL.SW.v1.0.G014094, HL.SW.v1.0.G014108, HL.SW.v1.0.G014135, HL.SW.v1.0.G014139, HL.SW.v1.0.G014163, HL.SW.v1.0.G014166, HL.SW.v1.0.G014191, HL.SW.v1.0.G014193, HL.SW.v1.0.G014257, HL.SW.v1.0.G014408, HL.SW.v1.0.G014417, HL.SW.v1.0.G014418, HL.SW.v1.0.G014426, HL.SW.v1.0.G014491, HL.SW.v1.0.G014622, HL.SW.v1.0.G014633, HL.SW.v1.0.G014687, HL.SW.v1.0.G014776,
HL.SW.v1.0.G014783, HL.SW.v1.0.G014802, HL.SW.v1.0.G014804, HL.SW.v1.0.G014941, HL.SW.v1.0.G015005, HL.SW.v1.0.G015019, HL.SW.v1.0.G015020, HL.SW.v1.0.G015029, HL.SW.v1.0.G015059, HL.SW.v1.0.G015137, HL.SW.v1.0.G015154, HL.SW.v1.0.G015189, HL.SW.v1.0.G015235, HL.SW.v1.0.G015308, HL.SW.v1.0.G015312, HL.SW.v1.0.G015337, HL.SW.v1.0.G015339, HL.SW.v1.0.G015365, HL.SW.v1.0.G015382, HL.SW.v1.0.G015396, HL.SW.v1.0.G015402, HL.SW.v1.0.G015534, HL.SW.v1.0.G015573, HL.SW.v1.0.G015585, HL.SW.v1.0.G015588,
HL.SW.v1.0.G015612, HL.SW.v1.0.G015629, HL.SW.v1.0.G015720, HL.SW.v1.0.G015721, HL.SW.v1.0.G015772, HL.SW.v1.0.G015779, HL.SW.v1.0.G015788, HL.SW.v1.0.G015971, HL.SW.v1.0.G015985, HL.SW.v1.0.G016128, HL.SW.v1.0.G016145, HL.SW.v1.0.G016153, HL.SW.v1.0.G016157, HL.SW.v1.0.G016335, HL.SW.v1.0.G016445, HL.SW.v1.0.G016448, HL.SW.v1.0.G016449, HL.SW.v1.0.G016522, HL.SW.v1.0.G016527, HL.SW.v1.0.G016534, HL.SW.v1.0.G016545, HL.SW.v1.0.G016630, HL.SW.v1.0.G016637, HL.SW.v1.0.G016683, HL.SW.v1.0.G016812,
HL.SW.v1.0.G016865, HL.SW.v1.0.G016932, HL.SW.v1.0.G016974, HL.SW.v1.0.G016977, HL.SW.v1.0.G017078, HL.SW.v1.0.G017087, HL.SW.v1.0.G017108, HL.SW.v1.0.G017120, HL.SW.v1.0.G017140, HL.SW.v1.0.G017170, HL.SW.v1.0.G017207, HL.SW.v1.0.G017393, HL.SW.v1.0.G017420, HL.SW.v1.0.G017437, HL.SW.v1.0.G017461, HL.SW.v1.0.G017470, HL.SW.v1.0.G017494, HL.SW.v1.0.G017501, HL.SW.v1.0.G017519, HL.SW.v1.0.G017559, HL.SW.v1.0.G017639, HL.SW.v1.0.G017687, HL.SW.v1.0.G017747, HL.SW.v1.0.G017816, HL.SW.v1.0.G017891,
HL.SW.v1.0.G017923, HL.SW.v1.0.G017994, HL.SW.v1.0.G018047, HL.SW.v1.0.G018054, HL.SW.v1.0.G018065, HL.SW.v1.0.G018073, HL.SW.v1.0.G018118, HL.SW.v1.0.G018140, HL.SW.v1.0.G018269, HL.SW.v1.0.G018272, HL.SW.v1.0.G018273, HL.SW.v1.0.G018284, HL.SW.v1.0.G018286, HL.SW.v1.0.G018365, HL.SW.v1.0.G018378, HL.SW.v1.0.G018442, HL.SW.v1.0.G018488, HL.SW.v1.0.G018489, HL.SW.v1.0.G018526, HL.SW.v1.0.G018560, HL.SW.v1.0.G018562, HL.SW.v1.0.G018582, HL.SW.v1.0.G018593, HL.SW.v1.0.G018784, HL.SW.v1.0.G018807,
HL.SW.v1.0.G018863, HL.SW.v1.0.G018937, HL.SW.v1.0.G018952, HL.SW.v1.0.G018953, HL.SW.v1.0.G018997, HL.SW.v1.0.G019037, HL.SW.v1.0.G019059, HL.SW.v1.0.G019067, HL.SW.v1.0.G019153, HL.SW.v1.0.G019193, HL.SW.v1.0.G019215, HL.SW.v1.0.G019261, HL.SW.v1.0.G019381, HL.SW.v1.0.G019394, HL.SW.v1.0.G019403, HL.SW.v1.0.G019415, HL.SW.v1.0.G019494, HL.SW.v1.0.G019528, HL.SW.v1.0.G019534, HL.SW.v1.0.G019541, HL.SW.v1.0.G019646, HL.SW.v1.0.G019710, HL.SW.v1.0.G019717, HL.SW.v1.0.G019742, HL.SW.v1.0.G019779,
HL.SW.v1.0.G019838, HL.SW.v1.0.G019923, HL.SW.v1.0.G019951, HL.SW.v1.0.G020035, HL.SW.v1.0.G020102, HL.SW.v1.0.G020110, HL.SW.v1.0.G020147, HL.SW.v1.0.G020171, HL.SW.v1.0.G020196, HL.SW.v1.0.G020226, HL.SW.v1.0.G020286, HL.SW.v1.0.G020312, HL.SW.v1.0.G020345, HL.SW.v1.0.G020349, HL.SW.v1.0.G020364, HL.SW.v1.0.G020389, HL.SW.v1.0.G020423, HL.SW.v1.0.G020428, HL.SW.v1.0.G020478, HL.SW.v1.0.G020480, HL.SW.v1.0.G020618, HL.SW.v1.0.G020651, HL.SW.v1.0.G020684, HL.SW.v1.0.G020725, HL.SW.v1.0.G020752,
HL.SW.v1.0.G020770, HL.SW.v1.0.G020800, HL.SW.v1.0.G020813, HL.SW.v1.0.G020827, HL.SW.v1.0.G020899, HL.SW.v1.0.G020923, HL.SW.v1.0.G020980, HL.SW.v1.0.G020988, HL.SW.v1.0.G021044, HL.SW.v1.0.G021051, HL.SW.v1.0.G021073, HL.SW.v1.0.G021099, HL.SW.v1.0.G021105, HL.SW.v1.0.G021106, HL.SW.v1.0.G021130, HL.SW.v1.0.G021141, HL.SW.v1.0.G021325, HL.SW.v1.0.G021419, HL.SW.v1.0.G021428, HL.SW.v1.0.G021544, HL.SW.v1.0.G021571, HL.SW.v1.0.G021572, HL.SW.v1.0.G021583, HL.SW.v1.0.G021591, HL.SW.v1.0.G021659,
HL.SW.v1.0.G021683, HL.SW.v1.0.G021685, HL.SW.v1.0.G021691, HL.SW.v1.0.G021696, HL.SW.v1.0.G021759, HL.SW.v1.0.G021860, HL.SW.v1.0.G021961, HL.SW.v1.0.G021991, HL.SW.v1.0.G022010, HL.SW.v1.0.G022083, HL.SW.v1.0.G022085, HL.SW.v1.0.G022132, HL.SW.v1.0.G022155, HL.SW.v1.0.G022183, HL.SW.v1.0.G022211, HL.SW.v1.0.G022283, HL.SW.v1.0.G022328, HL.SW.v1.0.G022344, HL.SW.v1.0.G022376, HL.SW.v1.0.G022392, HL.SW.v1.0.G022477, HL.SW.v1.0.G022516, HL.SW.v1.0.G022607, HL.SW.v1.0.G022639, HL.SW.v1.0.G022650,
HL.SW.v1.0.G022655, HL.SW.v1.0.G022716, HL.SW.v1.0.G022798, HL.SW.v1.0.G022848, HL.SW.v1.0.G022854, HL.SW.v1.0.G022866, HL.SW.v1.0.G022901, HL.SW.v1.0.G022929, HL.SW.v1.0.G023015, HL.SW.v1.0.G023035, HL.SW.v1.0.G023041, HL.SW.v1.0.G023157, HL.SW.v1.0.G023227, HL.SW.v1.0.G023270, HL.SW.v1.0.G023279, HL.SW.v1.0.G023305, HL.SW.v1.0.G023323, HL.SW.v1.0.G023331, HL.SW.v1.0.G023332, HL.SW.v1.0.G023393, HL.SW.v1.0.G023432, HL.SW.v1.0.G023440, HL.SW.v1.0.G023484, HL.SW.v1.0.G023529, HL.SW.v1.0.G023581,
HL.SW.v1.0.G023583, HL.SW.v1.0.G023683, HL.SW.v1.0.G023831, HL.SW.v1.0.G023837, HL.SW.v1.0.G023920, HL.SW.v1.0.G023921, HL.SW.v1.0.G023932, HL.SW.v1.0.G023982, HL.SW.v1.0.G023988, HL.SW.v1.0.G024027, HL.SW.v1.0.G024071, HL.SW.v1.0.G024076, HL.SW.v1.0.G024128, HL.SW.v1.0.G024140, HL.SW.v1.0.G024142, HL.SW.v1.0.G024147, HL.SW.v1.0.G024191, HL.SW.v1.0.G024198, HL.SW.v1.0.G024253, HL.SW.v1.0.G024263, HL.SW.v1.0.G024329, HL.SW.v1.0.G024336, HL.SW.v1.0.G024386, HL.SW.v1.0.G024463, HL.SW.v1.0.G024485,
HL.SW.v1.0.G024515, HL.SW.v1.0.G024516, HL.SW.v1.0.G024551, HL.SW.v1.0.G024707, HL.SW.v1.0.G024728, HL.SW.v1.0.G024739, HL.SW.v1.0.G024769, HL.SW.v1.0.G024780, HL.SW.v1.0.G024825, HL.SW.v1.0.G024970, HL.SW.v1.0.G024977, HL.SW.v1.0.G024994, HL.SW.v1.0.G025032, HL.SW.v1.0.G025068, HL.SW.v1.0.G025075, HL.SW.v1.0.G025087, HL.SW.v1.0.G025150, HL.SW.v1.0.G025231, HL.SW.v1.0.G025239, HL.SW.v1.0.G025254, HL.SW.v1.0.G025263, HL.SW.v1.0.G025266, HL.SW.v1.0.G025292, HL.SW.v1.0.G025309, HL.SW.v1.0.G025379,
HL.SW.v1.0.G025423, HL.SW.v1.0.G025452, HL.SW.v1.0.G025483, HL.SW.v1.0.G025530, HL.SW.v1.0.G025615, HL.SW.v1.0.G025630, HL.SW.v1.0.G025670, HL.SW.v1.0.G025697, HL.SW.v1.0.G025767, HL.SW.v1.0.G025883, HL.SW.v1.0.G025904, HL.SW.v1.0.G025955, HL.SW.v1.0.G026024, HL.SW.v1.0.G026107, HL.SW.v1.0.G026164, HL.SW.v1.0.G026224, HL.SW.v1.0.G026230, HL.SW.v1.0.G026298, HL.SW.v1.0.G026306, HL.SW.v1.0.G026307, HL.SW.v1.0.G026324, HL.SW.v1.0.G026408, HL.SW.v1.0.G026432, HL.SW.v1.0.G026476, HL.SW.v1.0.G026530,
HL.SW.v1.0.G026547, HL.SW.v1.0.G026587, HL.SW.v1.0.G026599, HL.SW.v1.0.G026693, HL.SW.v1.0.G026718, HL.SW.v1.0.G026776, HL.SW.v1.0.G026800, HL.SW.v1.0.G026803, HL.SW.v1.0.G026835, HL.SW.v1.0.G026895, HL.SW.v1.0.G026918, HL.SW.v1.0.G026931, HL.SW.v1.0.G026941, HL.SW.v1.0.G026990, HL.SW.v1.0.G027029, HL.SW.v1.0.G027184, HL.SW.v1.0.G027233, HL.SW.v1.0.G027266, HL.SW.v1.0.G027285, HL.SW.v1.0.G027306, HL.SW.v1.0.G027332, HL.SW.v1.0.G027365, HL.SW.v1.0.G027416, HL.SW.v1.0.G027450, HL.SW.v1.0.G027483,
HL.SW.v1.0.G027494, HL.SW.v1.0.G027536, HL.SW.v1.0.G027762, HL.SW.v1.0.G027801, HL.SW.v1.0.G027857, HL.SW.v1.0.G027893, HL.SW.v1.0.G027913, HL.SW.v1.0.G027961, HL.SW.v1.0.G028069, HL.SW.v1.0.G028093, HL.SW.v1.0.G028113, HL.SW.v1.0.G028220, HL.SW.v1.0.G028224, HL.SW.v1.0.G028233, HL.SW.v1.0.G028250, HL.SW.v1.0.G028346, HL.SW.v1.0.G028360, HL.SW.v1.0.G028423, HL.SW.v1.0.G028428, HL.SW.v1.0.G028524, HL.SW.v1.0.G028526, HL.SW.v1.0.G028542, HL.SW.v1.0.G028662, HL.SW.v1.0.G028672, HL.SW.v1.0.G028692,
HL.SW.v1.0.G028757, HL.SW.v1.0.G028830, HL.SW.v1.0.G028835, HL.SW.v1.0.G028918, HL.SW.v1.0.G028922, HL.SW.v1.0.G028939, HL.SW.v1.0.G028997, HL.SW.v1.0.G029012, HL.SW.v1.0.G029016, HL.SW.v1.0.G029089, HL.SW.v1.0.G029114, HL.SW.v1.0.G029119, HL.SW.v1.0.G029164, HL.SW.v1.0.G029169, HL.SW.v1.0.G029212, HL.SW.v1.0.G029230, HL.SW.v1.0.G029366, HL.SW.v1.0.G029369, HL.SW.v1.0.G029383, HL.SW.v1.0.G029384, HL.SW.v1.0.G029394, HL.SW.v1.0.G029407, HL.SW.v1.0.G029419, HL.SW.v1.0.G029421, HL.SW.v1.0.G029437,
HL.SW.v1.0.G029453, HL.SW.v1.0.G029489, HL.SW.v1.0.G029499, HL.SW.v1.0.G029551, HL.SW.v1.0.G029577, HL.SW.v1.0.G029614, HL.SW.v1.0.G029621, HL.SW.v1.0.G029679, HL.SW.v1.0.G029716, HL.SW.v1.0.G029733, HL.SW.v1.0.G029818, HL.SW.v1.0.G029834, HL.SW.v1.0.G029835, HL.SW.v1.0.G029857, HL.SW.v1.0.G029912, HL.SW.v1.0.G029952, HL.SW.v1.0.G030017, HL.SW.v1.0.G030035, HL.SW.v1.0.G030053, HL.SW.v1.0.G030099, HL.SW.v1.0.G030118, HL.SW.v1.0.G030294, HL.SW.v1.0.G030348, HL.SW.v1.0.G030358, HL.SW.v1.0.G030380,
HL.SW.v1.0.G030399, HL.SW.v1.0.G030418, HL.SW.v1.0.G030434, HL.SW.v1.0.G030461, HL.SW.v1.0.G030593, HL.SW.v1.0.G030595, HL.SW.v1.0.G030605, HL.SW.v1.0.G030653, HL.SW.v1.0.G030820, HL.SW.v1.0.G030828, HL.SW.v1.0.G030849, HL.SW.v1.0.G030868, HL.SW.v1.0.G030906, HL.SW.v1.0.G030913, HL.SW.v1.0.G031034, HL.SW.v1.0.G031042, HL.SW.v1.0.G031099, HL.SW.v1.0.G031126, HL.SW.v1.0.G031144, HL.SW.v1.0.G031194, HL.SW.v1.0.G031207, HL.SW.v1.0.G031212, HL.SW.v1.0.G031225, HL.SW.v1.0.G031248, HL.SW.v1.0.G031253,
HL.SW.v1.0.G031263, HL.SW.v1.0.G031270, HL.SW.v1.0.G031317, HL.SW.v1.0.G031337, HL.SW.v1.0.G031378, HL.SW.v1.0.G031396, HL.SW.v1.0.G031397, HL.SW.v1.0.G031444, HL.SW.v1.0.G031450, HL.SW.v1.0.G031540, HL.SW.v1.0.G031613, HL.SW.v1.0.G031614, HL.SW.v1.0.G031619, HL.SW.v1.0.G031639, HL.SW.v1.0.G031694, HL.SW.v1.0.G031738, HL.SW.v1.0.G031746, HL.SW.v1.0.G031834, HL.SW.v1.0.G031853, HL.SW.v1.0.G031856, HL.SW.v1.0.G031875, HL.SW.v1.0.G031889, HL.SW.v1.0.G031896, HL.SW.v1.0.G031898, HL.SW.v1.0.G031920,
HL.SW.v1.0.G031925, HL.SW.v1.0.G031928, HL.SW.v1.0.G031939, HL.SW.v1.0.G031996, HL.SW.v1.0.G032099, HL.SW.v1.0.G032162, HL.SW.v1.0.G032163, HL.SW.v1.0.G032192, HL.SW.v1.0.G032195, HL.SW.v1.0.G032221, HL.SW.v1.0.G032251, HL.SW.v1.0.G032314, HL.SW.v1.0.G032384, HL.SW.v1.0.G032491, HL.SW.v1.0.G032623, HL.SW.v1.0.G032656, HL.SW.v1.0.G032670, HL.SW.v1.0.G032678, HL.SW.v1.0.G032767, HL.SW.v1.0.G032799, HL.SW.v1.0.G032926, HL.SW.v1.0.G032939, HL.SW.v1.0.G032963, HL.SW.v1.0.G032982, HL.SW.v1.0.G032997,
HL.SW.v1.0.G033026, HL.SW.v1.0.G033057, HL.SW.v1.0.G033076, HL.SW.v1.0.G033128, HL.SW.v1.0.G033138, HL.SW.v1.0.G033199, HL.SW.v1.0.G033226, HL.SW.v1.0.G033272, HL.SW.v1.0.G033305, HL.SW.v1.0.G033366, HL.SW.v1.0.G033401, HL.SW.v1.0.G033535, HL.SW.v1.0.G033536, HL.SW.v1.0.G033547, HL.SW.v1.0.G033559, HL.SW.v1.0.G033622, HL.SW.v1.0.G033692, HL.SW.v1.0.G033738, HL.SW.v1.0.G033801, HL.SW.v1.0.G033823, HL.SW.v1.0.G033879, HL.SW.v1.0.G034006, HL.SW.v1.0.G034009, HL.SW.v1.0.G034016, HL.SW.v1.0.G034128,
HL.SW.v1.0.G034163, HL.SW.v1.0.G034172, HL.SW.v1.0.G034201, HL.SW.v1.0.G034210, HL.SW.v1.0.G034231, HL.SW.v1.0.G034299, HL.SW.v1.0.G034317, HL.SW.v1.0.G034349, HL.SW.v1.0.G034352, HL.SW.v1.0.G034359, HL.SW.v1.0.G034390, HL.SW.v1.0.G034391, HL.SW.v1.0.G034405, HL.SW.v1.0.G034419, HL.SW.v1.0.G034556, HL.SW.v1.0.G034572, HL.SW.v1.0.G034579, HL.SW.v1.0.G034590, HL.SW.v1.0.G034748, HL.SW.v1.0.G034771, HL.SW.v1.0.G034781, HL.SW.v1.0.G034783, HL.SW.v1.0.G034786, HL.SW.v1.0.G034803, HL.SW.v1.0.G034811,
HL.SW.v1.0.G034845, HL.SW.v1.0.G034994, HL.SW.v1.0.G034995, HL.SW.v1.0.G035002, HL.SW.v1.0.G035029, HL.SW.v1.0.G035087, HL.SW.v1.0.G035151, HL.SW.v1.0.G035156, HL.SW.v1.0.G035185, HL.SW.v1.0.G035213, HL.SW.v1.0.G035251, HL.SW.v1.0.G035326, HL.SW.v1.0.G035359, HL.SW.v1.0.G035384, HL.SW.v1.0.G035487, HL.SW.v1.0.G035526, HL.SW.v1.0.G035529, HL.SW.v1.0.G035536, HL.SW.v1.0.G035539, HL.SW.v1.0.G035605, HL.SW.v1.0.G035656, HL.SW.v1.0.G035667, HL.SW.v1.0.G035746, HL.SW.v1.0.G035790, HL.SW.v1.0.G035888,
HL.SW.v1.0.G035900, HL.SW.v1.0.G035904, HL.SW.v1.0.G035933, HL.SW.v1.0.G036069, HL.SW.v1.0.G036073, HL.SW.v1.0.G036205, HL.SW.v1.0.G036210, HL.SW.v1.0.G036217, HL.SW.v1.0.G036248, HL.SW.v1.0.G036289, HL.SW.v1.0.G036304, HL.SW.v1.0.G036312, HL.SW.v1.0.G036326, HL.SW.v1.0.G036361, HL.SW.v1.0.G036377, HL.SW.v1.0.G036426, HL.SW.v1.0.G036439, HL.SW.v1.0.G036454, HL.SW.v1.0.G036461, HL.SW.v1.0.G036466, HL.SW.v1.0.G036517, HL.SW.v1.0.G036576, HL.SW.v1.0.G036616, HL.SW.v1.0.G036663, HL.SW.v1.0.G036719,
HL.SW.v1.0.G036733, HL.SW.v1.0.G036761, HL.SW.v1.0.G036765, HL.SW.v1.0.G036823, HL.SW.v1.0.G036828, HL.SW.v1.0.G036837, HL.SW.v1.0.G036865, HL.SW.v1.0.G036914, HL.SW.v1.0.G037051, HL.SW.v1.0.G037053, HL.SW.v1.0.G037064, HL.SW.v1.0.G037084, HL.SW.v1.0.G037092, HL.SW.v1.0.G037108, HL.SW.v1.0.G037241, HL.SW.v1.0.G037246, HL.SW.v1.0.G037250, HL.SW.v1.0.G037303, HL.SW.v1.0.G037338, HL.SW.v1.0.G037345, HL.SW.v1.0.G037402, HL.SW.v1.0.G037448, HL.SW.v1.0.G037465, HL.SW.v1.0.G037515, HL.SW.v1.0.G037595,
HL.SW.v1.0.G037623, HL.SW.v1.0.G037681, HL.SW.v1.0.G037738, HL.SW.v1.0.G037762, HL.SW.v1.0.G037794, HL.SW.v1.0.G037859, HL.SW.v1.0.G037931, HL.SW.v1.0.G037942, HL.SW.v1.0.G037984, HL.SW.v1.0.G038075, HL.SW.v1.0.G038093, HL.SW.v1.0.G038183, HL.SW.v1.0.G038223, HL.SW.v1.0.G038235, HL.SW.v1.0.G038294, HL.SW.v1.0.G038322, HL.SW.v1.0.G038341, HL.SW.v1.0.G038404, HL.SW.v1.0.G038489, HL.SW.v1.0.G038535, HL.SW.v1.0.G038555, HL.SW.v1.0.G038612, HL.SW.v1.0.G038614, HL.SW.v1.0.G038618, HL.SW.v1.0.G038620,
HL.SW.v1.0.G038640, HL.SW.v1.0.G038649, HL.SW.v1.0.G038666, HL.SW.v1.0.G038671, HL.SW.v1.0.G038684, HL.SW.v1.0.G038702, HL.SW.v1.0.G038717, HL.SW.v1.0.G038914, HL.SW.v1.0.G038939, HL.SW.v1.0.G039044, HL.SW.v1.0.G039180, HL.SW.v1.0.G039250, HL.SW.v1.0.G039272, HL.SW.v1.0.G039285, HL.SW.v1.0.G039286, HL.SW.v1.0.G039301, HL.SW.v1.0.G039401, HL.SW.v1.0.G039416, HL.SW.v1.0.G039427, HL.SW.v1.0.G039428, HL.SW.v1.0.G039545, HL.SW.v1.0.G039573, HL.SW.v1.0.G039575, HL.SW.v1.0.G039577, HL.SW.v1.0.G039680,
HL.SW.v1.0.G039719, HL.SW.v1.0.G039767, HL.SW.v1.0.G039797, HL.SW.v1.0.G039825, HL.SW.v1.0.G039880, HL.SW.v1.0.G039890, HL.SW.v1.0.G039903, HL.SW.v1.0.G039910, HL.SW.v1.0.G039938, HL.SW.v1.0.G039964, HL.SW.v1.0.G040005, HL.SW.v1.0.G040130, HL.SW.v1.0.G040184, HL.SW.v1.0.G040189, HL.SW.v1.0.G040199, HL.SW.v1.0.G040260, HL.SW.v1.0.G040367, HL.SW.v1.0.G040488, HL.SW.v1.0.G040538, HL.SW.v1.0.G040579, HL.SW.v1.0.G040593, HL.SW.v1.0.G040615, HL.SW.v1.0.G040727, HL.SW.v1.0.G040871, HL.SW.v1.0.G040891,
HL.SW.v1.0.G040914, HL.SW.v1.0.G040916, HL.SW.v1.0.G040946, HL.SW.v1.0.G040977, HL.SW.v1.0.G041025, HL.SW.v1.0.G041026, HL.SW.v1.0.G041034, HL.SW.v1.0.G041135, HL.SW.v1.0.G041149, HL.SW.v1.0.G041182, HL.SW.v1.0.G041185, HL.SW.v1.0.G041222, HL.SW.v1.0.G041224, HL.SW.v1.0.G041299, HL.SW.v1.0.G041327, HL.SW.v1.0.G041345, HL.SW.v1.0.G041381, HL.SW.v1.0.G041392, HL.SW.v1.0.G041473, HL.SW.v1.0.G041518, HL.SW.v1.0.G041546, HL.SW.v1.0.G041569, HL.SW.v1.0.G041665, HL.SW.v1.0.G041680, HL.SW.v1.0.G041690,
HL.SW.v1.0.G041749, HL.SW.v1.0.G041796, HL.SW.v1.0.G041797, HL.SW.v1.0.G041848, HL.SW.v1.0.G041913, HL.SW.v1.0.G041990, HL.SW.v1.0.G042014, HL.SW.v1.0.G042056, HL.SW.v1.0.G042061, HL.SW.v1.0.G042081, HL.SW.v1.0.G042103, HL.SW.v1.0.G042200, HL.SW.v1.0.G042250, HL.SW.v1.0.G042293, HL.SW.v1.0.G042320, HL.SW.v1.0.G042358, HL.SW.v1.0.G042399, HL.SW.v1.0.G042422, HL.SW.v1.0.G042431, HL.SW.v1.0.G042521, HL.SW.v1.0.G042572, HL.SW.v1.0.G042585, HL.SW.v1.0.G042649, HL.SW.v1.0.G042659, HL.SW.v1.0.G042698,
HL.SW.v1.0.G042700, HL.SW.v1.0.G042744, HL.SW.v1.0.G042785, HL.SW.v1.0.G042802, HL.SW.v1.0.G042811, HL.SW.v1.0.G042823, HL.SW.v1.0.G042927, HL.SW.v1.0.G042996, HL.SW.v1.0.G043010, HL.SW.v1.0.G043184, HL.SW.v1.0.G043202, HL.SW.v1.0.G043275, HL.SW.v1.0.G043300, HL.SW.v1.0.G043304, HL.SW.v1.0.G043314, HL.SW.v1.0.G043490, HL.SW.v1.0.G043513, HL.SW.v1.0.G043559, HL.SW.v1.0.G043595, HL.SW.v1.0.G043605, HL.SW.v1.0.G043619, HL.SW.v1.0.G043652, HL.SW.v1.0.G043656, HL.SW.v1.0.G043671, HL.SW.v1.0.G043681,
HL.SW.v1.0.G043700, HL.SW.v1.0.G043765, HL.SW.v1.0.G043806, HL.SW.v1.0.G043882, HL.SW.v1.0.G043922, HL.SW.v1.0.G044037, HL.SW.v1.0.G044038, HL.SW.v1.0.G044057, HL.SW.v1.0.G044123, HL.SW.v1.0.G044167, HL.SW.v1.0.G044205, HL.SW.v1.0.G044334, HL.SW.v1.0.G044349, HL.SW.v1.0.G044367, HL.SW.v1.0.G044415, HL.SW.v1.0.G044468, HL.SW.v1.0.G044539, HL.SW.v1.0.G044565, HL.SW.v1.0.G044618, HL.SW.v1.0.G044645, HL.SW.v1.0.G044680, HL.SW.v1.0.G044693, HL.SW.v1.0.G044714, HL.SW.v1.0.G044739, HL.SW.v1.0.G044799,
HL.SW.v1.0.G044850, HL.SW.v1.0.G044890, HL.SW.v1.0.G044905, HL.SW.v1.0.G044995, HL.SW.v1.0.G045059, HL.SW.v1.0.G045096, HL.SW.v1.0.G045248, HL.SW.v1.0.G045255, HL.SW.v1.0.G045268, HL.SW.v1.0.G045288, HL.SW.v1.0.G045324, HL.SW.v1.0.G045331, HL.SW.v1.0.G045371, HL.SW.v1.0.G045375, HL.SW.v1.0.G045403, HL.SW.v1.0.G045460, HL.SW.v1.0.G045468, HL.SW.v1.0.G045511, HL.SW.v1.0.G045559, HL.SW.v1.0.G045570, HL.SW.v1.0.G045615, HL.SW.v1.0.G045635, HL.SW.v1.0.G045666, HL.SW.v1.0.G045723, HL.SW.v1.0.G045737,
HL.SW.v1.0.G045777, HL.SW.v1.0.G045781, HL.SW.v1.0.G045821, HL.SW.v1.0.G045841, HL.SW.v1.0.G045856, HL.SW.v1.0.G045858, HL.SW.v1.0.G045873, HL.SW.v1.0.G045878, HL.SW.v1.0.G045996, HL.SW.v1.0.G046018, HL.SW.v1.0.G046066, HL.SW.v1.0.G046072, HL.SW.v1.0.G046074, HL.SW.v1.0.G046087, HL.SW.v1.0.G046099, HL.SW.v1.0.G046142, HL.SW.v1.0.G046176, HL.SW.v1.0.G046393, HL.SW.v1.0.G046422, HL.SW.v1.0.G046430, HL.SW.v1.0.G046433, HL.SW.v1.0.G046474, HL.SW.v1.0.G046482, HL.SW.v1.0.G046496, HL.SW.v1.0.G046537,
HL.SW.v1.0.G046591, HL.SW.v1.0.G046658

Regulon: HL.SW.v1.0.G040792 targets
